Path2Models BMID000000142791: Butirosin and neomycin biosynthesis
Organism: Natrinema sp. (strain J7-2)
1 reaction and 1 gene.
The model assigns no subsystems; reactions are grouped by the KEGG pathway of their KEGG reaction, so a group may be only a fragment of its pathway. Arrows are two-way because the pipeline did not curate directions.

1. ATP:D-glucose 6-phosphotransferase (MNXR2720_i), EC 2.7.1.1, 2.7.1.2
   H(+) + beta-D-glucose 6-phosphate(2-) + ADP <=> ATP + D-glucopyranose  (intracellular)
   Genes: NJ7G_2413